# Aminobenzoate degradation - Methanoregula boonei
KEGG pathway mbn00627
Organism: Methanoregula boonei (Prokaryotes > Archaea > Methanobacteriota > Methanoregula)
Genes are placed on KEGG's reference pathway by orthology. The organism may not use every step.
Class: Metabolism > Xenobiotics biodegradation and metabolism

Reactions:
Benzoyl phosphate => Benzoate. Benzoyl phosphate + H2O <=> Benzoate + Orthophosphate (R01421, EC 3.6.1.7). Catalysed by acylphosphatase: Mboo_0681, Mboo_0712.
Vanillate => 3,4-Dihydroxybenzoate. Vanillate + Cob(I)alamin <=> 3,4-Dihydroxybenzoate + Methylcobalamin (R07668, EC 2.1.1.382). Catalysed by methoxylated aromatic compound---corrinoid protein Co-methyltransferase: Mboo_1040.
Phenol => 4-Hydroxybenzoate. 4-Hydroxybenzoate <=> Phenol + CO2 (R01238, EC 4.1.1.61). Catalysed by flavin prenyltransferase: Mboo_0121.
